DTMP biosynthesis via salvage pathway in Esox lucius

Class: Pyrimidine metabolism. Proteins placed by automatic annotation (unreviewed entries).

Sub-pathway: dTMP from thymine
Step 1 of 2: thymidine phosphorylase (EC 2.4.2.4); pyrimidine-nucleoside phosphorylase (EC 2.4.2.2). Genes: TYMP (A0A3P8ZUG5)
  thymidine + phosphate = 2-deoxy-alpha-D-ribose 1-phosphate + thymine [RHEA:16037]
